# RNA processing > pre-mRNA splicing > U6-associated LSm accessory ribonucleoprotein complex > component LSm5

Organism: Malus domestica
Source: MapMan bin assignment (PLAZA 5.0)

Genes assigned to this bin (4):
- MD05G1178700
- MD10G1167200
- MD10G1019300
- MD00G1053800

Identifier: 16.2.3.5
Parent bin: RNA processing > pre-mRNA splicing > U6-associated LSm accessory ribonucleoprotein complex
